Subunit: DMRT1
Organism: Homo sapiens

Predicted complexes listed under this subunit:
- CAVIN2, DMRT1 [hu.MAP3]
- CAVIN2, GARIN5A, CPNE4, EBF3, DMRT1 [hu.MAP3]